Organism: Lutimaribacter saemankumensis. Proteins placed by automatic annotation (unreviewed entries).

Sub-pathway: protoheme from protoporphyrin-IX
Step 1 of 1: protoporphyrin ferrochelatase (EC 4.98.1.1); coproporphyrin ferrochelatase (EC 4.99.1.9). Genes: hemH (SAMN05421850_105166, A0A1G8NFJ3)
  heme b + 2 H(+) = protoporphyrin IX + Fe(2+) [RHEA:22584]
  Fe-coproporphyrin III + 2 H(+) = coproporphyrin III + Fe(2+) [RHEA:49572]

Pathway: protoheme biosynthesis (porphyrin-containing compound metabolism) in Lutimaribacter saemankumensis.
